Organism: Sphingobacterium yanglingense. Proteins placed by automatic annotation (unreviewed entries).

Sub-pathway: (S)-dihydroorotate from bicarbonate
Step 1 of 3: carbamoyl-phosphate synthase (glutamine-hydrolyzing) (EC 6.3.5.5); glutaminase (EC 3.5.1.2). Genes: carA (CLV99_2443, A0A4R6WBZ3)
  hydrogencarbonate + L-glutamine + 2 ATP + H2O = carbamoyl phosphate + L-glutamate + 2 ADP + phosphate + 2 H(+) [RHEA:18633]
  L-glutamine + H2O = L-glutamate + NH4(+) [RHEA:15889]
Step 2 of 3: aspartate carbamoyltransferase (EC 2.1.3.2). Genes: pyrB (CLV99_3385, A0A4R6WES8)
  carbamoyl phosphate + L-aspartate = N-carbamoyl-L-aspartate + phosphate + H(+) [RHEA:20013]

Sub-pathway: orotate from (S)-dihydroorotate (quinone route)
Step 1 of 1: dihydroorotate dehydrogenase (quinone) (EC 1.3.5.2). Genes: pyrD (CLV99_2154, A0A4R6WPK0)
  (S)-dihydroorotate + a quinone = orotate + a quinol [RHEA:30187]

Sub-pathway: UMP from orotate
Step 1 of 2: orotate phosphoribosyltransferase (EC 2.4.2.10). Genes: pyrE (CLV99_2141, A0A4R6WEJ8)
  orotidine 5'-phosphate + diphosphate = orotate + 5-phospho-alpha-D-ribose 1-diphosphate [RHEA:10380]
Step 2 of 2: orotidine-5'-phosphate decarboxylase (EC 4.1.1.23). Genes: CLV99_2845 (A0A4R6WCY2)
  orotidine 5'-phosphate + H(+) = UMP + CO2 [RHEA:11596]

Pathway: UMP biosynthesis via de novo pathway (pyrimidine metabolism) in Sphingobacterium yanglingense.
